Organism: Desulfofundulus thermosubterraneus DSM 16057. Proteins placed by automatic annotation (unreviewed entries).

Sub-pathway: L-cysteine from L-serine
Step 1 of 2: serine O-acetyltransferase (EC 2.3.1.30). Genes: SAMN02745219_01609 (A0A1M6G3C2)
  L-serine + acetyl-CoA = O-acetyl-L-serine + CoA [RHEA:24560]
Step 2 of 2: cysteine synthase (EC 2.5.1.47). Genes: SAMN02745219_02664 (A0A1M6JN86)
  O-acetyl-L-serine + hydrogen sulfide = L-cysteine + acetate [RHEA:14829]

Pathway: L-cysteine biosynthesis (amino-acid biosynthesis) in Desulfofundulus thermosubterraneus DSM 16057.
